One subsystem of KBase model GCF_000016605.1, a genome-scale metabolic model of Metallosphaera sedula DSM 5348: 6 reactions and 7 genes.
The model file names no subsystems; reactions are grouped by the subsystem or pathway that their identifiers have in BiGG, VMH, KEGG or MetaCyc, so a group may be only a fragment of its pathway.

1. (R,R)-tartrate hydro-lyase (oxaloacetate-forming), EC 4.2.1.32
   Tartrate -> H2O + Oxaloacetate  (cytosol)
   Genes: MSED_RS05650 or MSED_RS05655

2. Glycolate:NADP+ oxidoreductase, EC 1.1.1.26, 1.1.1.79
   NADP + Glycolate <-> NADPH + Glyoxalate + H+  (cytosol)
   Genes: MSED_RS01330

3. Glycolate:NAD+ oxidoreductase, EC 1.1.1.26, 1.1.1.29, 1.1.99.14
   NAD + Glycolate <-> NADH + Glyoxalate + H+  (cytosol)
   Genes: MSED_RS01330

4. Glycolate:oxygen 2-oxidoreductase, EC 1.1.3.15
   O2 + Glycolate -> H2O2 + Glyoxalate  (cytosol)
   Genes: MSED_RS02815

5. Formate:NAD+ oxidoreductase, EC 1.17.1.9, 1.2.1.2
   NAD + Formate -> NADH + CO2  (cytosol)
   Genes: fdhF or MSED_RS02175 or fdhD

6. glycine synthase, EC 1.4.4.2, 1.8.1.4, 2.1.2.10
   NADH + CO2 + NH3 + 5-10-Methylenetetrahydrofolate -> NAD + Glycine + Tetrahydrofolate  (cytosol)

Subsystem: Glyoxylate and dicarboxylate metabolism